Oxidoreductases: acting on the CH-NH2 group of donors (EC 1.4) in the metabolic network seed_Seed220668_1 of Lactiplantibacillus plantarum (strain ATCC BAA-793 / NCIMB 8826 / WCFS1) (Lactobacillus plantarum)

- L-Glutamate:NADP+ oxidoreductase (deaminating) (rxn00184): NADP(+) + L-glutamate + H2O <=> 2-oxoglutarate + NADPH + H(+) + NH4(+) [cytoplasm]. Genes: peg.971. EC 1.4.1.4, 1.4.1.3
